A KEGG organism pathway
Organism: Methanosarcina sp. WH1 (Prokaryotes > Archaea > Methanobacteriota > Methanosarcina)
Genes are placed on KEGG's reference pathway by orthology. The organism may not use every step.

## Reaction sequence 1
1) 3-Phospho-D-glycerate <=> 3-Phosphonooxypyruvate. 3-Phospho-D-glycerate + NAD+ <=> 3-Phosphonooxypyruvate + NADH + H+ (R01513, EC 1.1.1.95). Catalysed by D-3-phosphoglycerate dehydrogenase / 2-oxoglutarate reductase: MSWH1_2725.
2) 3-Phosphonooxypyruvate <=> O-Phospho-L-serine. O-Phospho-L-serine + 2-Oxoglutarate <=> 3-Phosphonooxypyruvate + L-Glutamate (R04173, EC 2.6.1.52). Catalysed by phosphoserine aminotransferase: MSWH1_1586.
3) O-Phospho-L-serine => L-Serine. O-Phospho-L-serine + H2O <=> L-Serine + Orthophosphate (R00582, EC 3.1.3.3). Catalysed by phosphoserine phosphatase: MSWH1_0495.

## Reaction sequence 2 (genes listed for only part of it)
1) L-Aspartate => 4-Phospho-L-aspartate. ATP + L-Aspartate <=> ADP + 4-Phospho-L-aspartate (R00480, EC 2.7.2.4). Catalysed by aspartate kinase: MSWH1_3090.
2) 4-Phospho-L-aspartate => L-Aspartate 4-semialdehyde. L-Aspartate 4-semialdehyde + Orthophosphate + NADP+ <=> 4-Phospho-L-aspartate + NADPH + H+ (R02291, EC 1.2.1.11). Catalysed by aspartate-semialdehyde dehydrogenase: MSWH1_0287.
3) L-Aspartate 4-semialdehyde <=> L-Homoserine. L-Homoserine + NAD+ <=> L-Aspartate 4-semialdehyde + NADH + H+ (R01773, EC 1.1.1.3). Catalysed by homoserine dehydrogenase: MSWH1_1447. Alternatively: L-Homoserine + NADP+ <=> L-Aspartate 4-semialdehyde + NADPH + H+ (R01775, EC 1.1.1.3). Catalysed by homoserine dehydrogenase: MSWH1_1447.
4) L-Homoserine => O-Phospho-L-homoserine. Reaction R01771. No gene is listed for this step.
5) O-Phospho-L-homoserine => L-Threonine. O-Phospho-L-homoserine + H2O <=> L-Threonine + Orthophosphate (R01466, EC 4.2.3.1). Catalysed by threonine synthase: MSWH1_2169.

## Further reactions
- Glycine <=> L-Serine. 5,10-Methylenetetrahydrofolate + Glycine + H2O <=> Tetrahydrofolate + L-Serine (R00945, EC 2.1.2.1). Catalysed by glycine hydroxymethyltransferase: MSWH1_0638.
- L-Serine => L-Tryptophan. L-Serine + Indoleglycerol phosphate <=> L-Tryptophan + D-Glyceraldehyde 3-phosphate + H2O (R02722, EC 4.2.1.20). Catalysed by tryptophan synthase alpha chain: MSWH1_1456; tryptophan synthase beta chain: MSWH1_1457; tryptophan synthase beta chain: MSWH1_0617.
- 2-Phospho-D-glycerate <=> 3-Phospho-D-glycerate (R01518, EC 5.4.2.11, 5.4.2.12). Catalysed by 2,3-bisphosphoglycerate-dependent phosphoglycerate mutase: MSWH1_2101; 2,3-bisphosphoglycerate-independent phosphoglycerate mutase: MSWH1_0383; 2,3-bisphosphoglycerate-independent phosphoglycerate mutase: MSWH1_3089.

## Compounds on the reference map, across all species
CO2; Ammonia; Pyruvate; Glycine; Glyoxylate; L-Aspartate; L-Serine; L-Tryptophan; L-Cysteine; Tetrahydrofolate; 2-Oxobutanoate; Choline; 5,10-Methylenetetrahydrofolate; Hydroxypyruvate; L-Threonine; 3-Phospho-D-glycerate; Sarcosine; D-Glycerate; L-Homoserine; Creatine; 5-Aminolevulinate; L-Aspartate 4-semialdehyde; Methylglyoxal; Betaine aldehyde; Guanidinoacetate; 2-Phospho-D-glycerate; Betaine; D-Serine; 1,3-Diaminopropane; O-Phospho-L-serine; N,N-Dimethylglycine; O-Phospho-L-homoserine; [Protein]-S8-aminomethyldihydrolipoyllysine; Aminoacetone; Lipoylprotein; L-Cystathionine; Phosphatidylserine; Dihydrolipoylprotein; 4-Phospho-L-aspartate; (R)-1-Aminopropan-2-ol; 3-Phosphonooxypyruvate; L-2,4-Diaminobutanoate; L-2-Amino-3-oxobutanoic acid; L-Allothreonine; Ectoine; N(gamma)-Acetyldiaminobutyrate; 5-Hydroxyectoine; N(alpha)-Acetyl-L-2,4-diaminobutyrate

Name of this pathway: Glycine, serine and threonine metabolism - Methanosarcina sp. WH1
KEGG pathway mef00260
Class: Metabolism > Amino acid metabolism

Serine is derived from 3-phospho-D-glycerate, an intermediate of glycolysis, and glycine is derived from serine. Threonine is an essential amino acid, which animals cannot synthesize. In bacteria and plants, threonine is derived from aspartate.

## Modules complete in this genome
- Serine biosynthesis, glycerate-3P => serine (M00020)

## Related pathways
- Glycolysis / Gluconeogenesis; Citrate cycle (TCA cycle); Purine metabolism; Alanine, aspartate and glutamate metabolism; Cysteine and methionine metabolism; Valine, leucine and isoleucine biosynthesis; Lysine biosynthesis; Arginine and proline metabolism; D-Amino acid metabolism; Glycerophospholipid metabolism; Pyruvate metabolism; Glyoxylate and dicarboxylate metabolism; Propanoate metabolism; Methane metabolism; Porphyrin metabolism; Sulfur metabolism
